A KEGG organism pathway
Organism: Leptospira kobayashii (Prokaryotes > Bacteria > Spirochaetota > Leptospira)
Projected from a reference pathway through KEGG orthologs, so not all of it need apply to this organism.

## Interactions and regulation (reference wiring, genes placed by orthology)
  Key: -> activation, -| inhibition, => induced expression, =| repressed expression, --- binding, -+- dissociation, ..> indirect effect, -/- lost interaction, ... state change.
  LPTSP3_g13800 [bla2] -| beta-Lactam antibiotics
  beta-Lactam antibiotics -| mrcA_1/mrcA_2; ftsI_2; the complex of acrB_1 group (acrB_1, acrB_2, acrB_3, LPTSP3_g07590 [acrB], LPTSP3_g26980 [acrB]) + LPTSP3_g02970 [tolC] group (LPTSP3_g02970 [tolC], LPTSP3_g04260 [tolC], LPTSP3_g07540 [tolC], LPTSP3_g17290 [tolC], LPTSP3_g21830 [tolC], LPTSP3_g25480 [tolC], LPTSP3_g32510 [tolC])

## Genes
  bglX (LPTSP3_g25750): beta-glucosidase [K01207; EC 3.2.1.52]
  acrB_1 (LPTSP3_g02960): multidrug transporter AcrB [K18138]
  acrB_2 (LPTSP3_g03550): multidrug transporter [K18138]
  LPTSP3_g07590: acriflavin resistance protein [K18138]
  LPTSP3_g26980: multidrug transporter AcrB [K18138]
  acrB_3 (LPTSP3_g37460): multidrug transporter AcrB [K18138]
  LPTSP3_g02970: channel protein TolC [K12340]
  LPTSP3_g04260: hypothetical protein [K12340]
  LPTSP3_g07540: channel protein TolC [K12340]
  LPTSP3_g17290: channel protein TolC [K12340]
  LPTSP3_g21830: channel protein TolC [K12340]
  LPTSP3_g25480: channel protein TolC [K12340]
  LPTSP3_g32510: hypothetical protein [K12340]
  mrcA_1 (LPTSP3_g09970): carboxypeptidase [K05366; EC 2.4.99.28, 3.4.16.4]
  mrcA_2 (LPTSP3_g13840): carboxypeptidase [K05366; EC 2.4.99.28, 3.4.16.4]
  ftsI_2 (LPTSP3_g03460): penicillin-binding protein 2 [K05515; EC 3.4.16.4]
  LPTSP3_g13800: beta-lactamase [K17837; EC 3.5.2.6]

The pathway described above: beta-Lactam resistance - Leptospira kobayashii
KEGG pathway lkb01501
Class: Human Diseases > Drug resistance: antimicrobial
